Organism: Rattus norvegicus (translated from human by orthology)
Evidence: text mining, prediction, high-throughput screens or automatic expansion of pathway diagrams; not curated as such by hand

Text-mined or predicted regulation:
- Transcription factors without a cited paper, each regulates transcription of [this gene product]: A0A8I5ZMQ8, E2f4, Egr1, Ets1, Foxa1, Gata3, Hnf4a, Runx1, Tfap2c [PAZAR, DoRothEA confidence D]

Target: Uck1
Identifier: B5DF24